# SRSF4
Organism: Homo sapiens
Evidence: text mining, prediction, high-throughput screens or automatic expansion of pathway diagrams; not curated as such by hand
Identifier: Q08170
Protein name: Serine/arginine-rich splicing factor 4

Text-mined or predicted regulation:
1. E2F4 (Transcription factor E2F4) regulates transcription of SRSF4 [PAZAR, DoRothEA confidence D; PMID 21247883]
2. Transcription factors without a cited paper, each regulates transcription of SRSF4: CEBPA, EGR1, ETS1, FOS, HNF4A, SPI1, STAT1 [PAZAR, DoRothEA confidence D]; CTCF [ENCODE-proximal, PAZAR, DoRothEA confidence D]; E2F1 [ENCODE-proximal]; SRF, TEAD2, ZNF83 [ReMap, DoRothEA confidence D]; TFAP2C [JASPAR, PAZAR, DoRothEA confidence C]
3. Phosphorylation at Ser78 by MAP3K7 [PhosphoNetworks]
4. Phosphorylation at Ser188 by PIK3C3 [PhosphoNetworks]
5. Phosphorylation at Ser222 by PIK3C3 [PhosphoNetworks]
6. Phosphorylation at Ser255 by PIK3C3 [PhosphoNetworks]
7. Phosphorylation at Ser288 by PIK3C3 [PhosphoNetworks]
8. Phosphorylation at Ser290 by PIK3C3 [PhosphoNetworks]
9. Phosphorylation at Ser292 by PIK3C3 [PhosphoNetworks]
10. Phosphorylation at Ser300 by PIK3C3 [PhosphoNetworks]
11. Phosphorylation at Ser302 by PIK3C3 [PhosphoNetworks]
12. Phosphorylation at Ser316 by MAP3K7 [PhosphoNetworks]
13. Phosphorylation at Ser322 by PIK3C3 [PhosphoNetworks]
14. Phosphorylation at Thr436 by MAP3K7 [PhosphoNetworks]
15. Phosphorylation at Thr440 by PIK3C3 [PhosphoNetworks]
16. Phosphorylation at Ser442 by PIK3C3 [PhosphoNetworks]
17. Phosphorylation at Ser448 by PIK3C3 [PhosphoNetworks]
18. Phosphorylation at Ser456 by PIK3C3 [PhosphoNetworks]
19. Phosphorylation at Ser458 by PIK3C3 [PhosphoNetworks]
20. Phosphorylation at Ser460 by PIK3C3 [PhosphoNetworks]
21. Phosphorylation at Ser462 by PIK3C3 [PhosphoNetworks]